Organism: Planococcus lenghuensis. Proteins placed by automatic annotation (unreviewed entries).

Sub-pathway: nicotinate D-ribonucleotide from nicotinate
Step 1 of 1: nicotinate phosphoribosyltransferase (EC 6.3.4.21). Genes: B0X71_04325 (A0A1Q2KW19)
  5-phospho-alpha-D-ribose 1-diphosphate + nicotinate + ATP + H2O = nicotinate beta-D-ribonucleotide + ADP + phosphate + diphosphate [RHEA:36163]

Sub-pathway: deamido-NAD(+) from nicotinate D-ribonucleotide
Step 1 of 1: nicotinate-nucleotide adenylyltransferase (EC 2.7.7.18). Genes: nadD (B0X71_07480, A0A1Q2KXK2)
  nicotinate beta-D-ribonucleotide + ATP + H(+) = deamido-NAD(+) + diphosphate [RHEA:22860]

Sub-pathway: NAD(+) from deamido-NAD(+) (ammonia route)
Step 1 of 1: NAD(+) synthase (EC 6.3.1.5). Genes: nadE (B0X71_04330, A0A1Q2KWB6)
  deamido-NAD(+) + NH4(+) + ATP = AMP + diphosphate + NAD(+) + H(+) [RHEA:21188]

Sub-pathway: quinolinate from L-kynurenine
Step 2 of 3: kynureninase (EC 3.7.1.3). Genes: kynU (B0X71_05110, A0A1Q2KWP6)
  3-hydroxy-L-kynurenine + H2O = 3-hydroxyanthranilate + L-alanine + H(+) [RHEA:25143]
  L-kynurenine + H2O = anthranilate + L-alanine + H(+) [RHEA:16813]

Pathway: NAD(+) biosynthesis (cofactor biosynthesis) in Planococcus lenghuensis.
